Starch and sucrose metabolism - Thermus oshimai
KEGG pathway tos00500
Organism: Thermus oshimai (Prokaryotes > Bacteria > Deinococcota > Thermus)
Projected from a reference pathway through KEGG orthologs, so not all of it need apply to this organism.
Class: Metabolism > Carbohydrate metabolism

Glycogen biosynthesis, glucose-1P => glycogen/starch (module M00854, complete in this genome):
1. D-Glucose 1-phosphate => UDP-glucose. Reaction R00289. No gene is listed for this step.
2. UDP-glucose => Amylose. Reaction R00292. No gene is listed for this step.
3. From the substrate of step 1: D-Glucose 1-phosphate => ADP-glucose. ATP + D-Glucose 1-phosphate <=> Diphosphate + ADP-glucose (R00948, EC 2.7.7.27). Catalysed by glucose-1-phosphate adenylyltransferase: Theos_1876.
4. ADP-glucose => Amylose. ADP-glucose + Amylose <=> ADP + Amylose (R02421, EC 2.4.1.21). Catalysed by starch synthase: Theos_1880.
5. Amylose <=> Starch (R02110, EC 2.4.1.18). Catalysed by 1,4-alpha-glucan branching enzyme: Theos_1930.

Glycogen degradation, glycogen => glucose-6P (module M00855, partly present):
1. Starch => D-Glucose 1-phosphate. Starch + Orthophosphate <=> Amylose + D-Glucose 1-phosphate (R02111, EC 2.4.1.1). Catalysed by glycogen phosphorylase: Theos_1189; 4-alpha-glucanotransferase: Theos_1280.
2. D-Glucose 1-phosphate <=> D-Glucose 6-phosphate (R08639, EC 5.4.2.2). Catalysed by phosphoglucomutase: Theos_2164.

Further reactions:
- D-Glucose => D-Glucose 6-phosphate. ATP + D-Glucose <=> ADP + D-Glucose 6-phosphate (R00299, EC 2.7.1.2). Catalysed by glucokinase: Theos_0143.
- D-Glucose 6-phosphate <=> D-Fructose 6-phosphate (R00771, EC 5.3.1.9). Catalysed by glucose-6-phosphate isomerase: Theos_0032.
- Cellobiose => D-Glucose. Cellobiose + H2O <=> 2 D-Glucose (R00306, EC 3.2.1.21). Catalysed by beta-glucosidase: Theos_2147, Theos_2285.
- Cellodextrin => Cellobiose + D-Glucose. Cellodextrin + (n-2) H2O <=> (n-2) D-Glucose + Cellobiose (R02887, EC 3.2.1.21). Catalysed by beta-glucosidase: Theos_2147, Theos_2285.
- Starch <=> Dextrin + Maltose (R02112, EC 3.2.1.133). Catalysed by cyclomaltodextrinase / maltogenic alpha-amylase / neopullulanase: Theos_0638.
- Maltose => D-Glucose. Maltose + H2O <=> 2 D-Glucose (R00028, EC 3.2.1.20). Catalysed by alpha-glucosidase: Theos_0320, Theos_1826.
- Maltose => D-Glucose + Amylose. Amylose + n D-Glucose <=> n Maltose (R05196, EC 2.4.1.25). Catalysed by 4-alpha-glucanotransferase: Theos_1280.
- Cyclomaltodextrin => Maltodextrin. Cyclomaltodextrin + H2O <=> Maltodextrin (R03122, EC 3.2.1.54). Catalysed by cyclomaltodextrinase / maltogenic alpha-amylase / neopullulanase: Theos_0638.
- Maltodextrin => Maltose. Maltodextrin + H2O <=> Maltose (R11262, EC 3.2.1.133). Catalysed by cyclomaltodextrinase / maltogenic alpha-amylase / neopullulanase: Theos_0638.
- Sucrose => D-Glucose + D-Fructose. Sucrose + H2O <=> D-Fructose + D-Glucose (R00801, EC 3.2.1.20). Catalysed by alpha-glucosidase: Theos_0320, Theos_1826.
- D-Fructose => D-Fructose 6-phosphate. ATP + D-Fructose <=> ADP + D-Fructose 6-phosphate (R00760, EC 2.7.1.4). Catalysed by fructokinase: Theos_1852.
- beta-D-Glucoside => D-Glucose. beta-D-Glucoside + H2O <=> D-Glucose + ROH (R03527, EC 3.2.1.21). Catalysed by beta-glucosidase: Theos_2147, Theos_2285.

Modules complete in this genome:
- Glycogen biosynthesis, glucose-1P => glycogen/starch (M00854)
